Organism: Thioflavicoccus mobilis 8321. Proteins placed by automatic annotation (unreviewed entries).

Sub-pathway: AMP from ADP
Step 1 of 1: adenylate kinase (EC 2.7.4.3). Genes: adk (Thimo_0844, L0GWC9)
  AMP + ATP = 2 ADP [RHEA:12973]

Pathway: AMP biosynthesis via salvage pathway (purine metabolism) in Thioflavicoccus mobilis 8321.
